Root gravitropism

Organism: Cyanidioschyzon merolae
Source: Plant Reactome R-CME-9928372; GO: gravitropism (GO:0009630)

Inferred computationally, by protein orthology, from the curated rice pathway; names of forms and residue numbers follow that pathway's proteins.

Part of: Gravitropism under normal or artificial gravity environments
Child pathways:
- Starch biosynthesis
- Root angle formation: elongation and curvature response

Members (sub-pathways included) (6): CMH144C, CYME_CMC121C, CYME_CMJ272C, CYME_CMO269C, CYME_CMR158C, CYME_CMT285C
Oryza sativa Japonica Group genes: RBOHE, RBOHF